Mismatch repair - Mesotoga infera
KEGG pathway minf03430
Organism: Mesotoga infera (Prokaryotes > Bacteria > Thermotogota > Mesotoga)
The steps and any description are KEGG's general ones. This genome's genes are matched to them by orthology.
Class: Genetic Information Processing > Replication and repair

DNA mismatch repair (MMR) is a highly conserved biological pathway that plays a key role in maintaining genomic stability. MMR corrects DNA mismatches generated during DNA replication, thereby preventing mutations from becoming permanent in dividing cells. MMR also suppresses homologous recombination and was recently shown to play a role in DNA damage signaling. Defects in MMR are associated with genome-wide instability, predisposition to certain types of cancer including HNPCC, resistance to certain chemotherapeutic agents, and abnormalities in meiosis and sterility in mammalian systems. The Escherichia coli MMR pathway has been extensively studied and is well characterized. In E. coli, the mismatch-activated MutS-MutL-ATP complex licenses MutH to incise the nearest unmethylated GATC sequence. UvrD and an exonuclease generate a gap. This gap is filled by pol III and DNA ligase. The GATC sites are then methylated by Dam. Several human MMR proteins have been identified based on their homology to E. coli MMR proteins. These include human homologs of MutS and MutL. Although E. coli MutS and MutL proteins are homodimers, human MutS and MutL homologs are heterodimers. The role of hemimethylated dGATC sites as a signal for strand discrimination is not conserved from E. coli to human. Human MMR is presumed to be nick-directed in vivo, and is thought to discriminate daughter and template strands using a strand-specific nick.

Genes:
* mutS (MESINF_0170): DNA mismatch repair protein MutS [K03555]
* mutS (MESINF_0306): Endonuclease MutS2 [K07456]
* MESINF_1639: DNA mismatch repair protein MutS domain protein [K07456]
* mutL (MESINF_2015): DNA mismatch repair protein MutL [K03572]
* MESINF_0082: UvrD/REP helicase [K03657; EC 5.6.2.4]
* MESINF_0055: Exonuclease VII, large subunit-like protein [K03601; EC 3.1.11.6]
* MESINF_1799: Single-stranded-DNA-specific exonuclease RecJ [K07462; EC 3.1.-.-]
* ssb (MESINF_2789): Single-stranded DNA-binding protein [K03111]
* MESINF_0381: DNA-directed DNA polymerase [K02337; EC 2.7.7.7]
* polC (MESINF_1027): DNA polymerase III PolC-type [K03763; EC 2.7.7.7]
* MESINF_0318: DNA polymerase III subunit beta [K02338; EC 2.7.7.7]
* MESINF_2552: DNA polymerase III, subunits gamma and tau [K02343; EC 2.7.7.7]
* MESINF_0254: Exonuclease, DNA polymerase III, epsilon subunit family [K02342; EC 2.7.7.7]
* MESINF_0272: Exonuclease, DNA polymerase III, epsilon subunit family [K02342; EC 2.7.7.7]
* ligA (MESINF_0304): DNA ligase [K01972; EC 6.5.1.2]
